Upstream protein: A6I2Q1
Organism: Rattus norvegicus (translated from human by orthology)
Modification: phosphorylation
Evidence: text mining, prediction, high-throughput screens or automatic expansion of pathway diagrams; not curated as such by hand; the effect may be indirect

Proteins and sites reported downstream:
- Rela: Ser535 [REACH; PMID 17932028]
- Stat1: Tyr701 [REACH; PMID 25812014]
- Stat3: Tyr705 [REACH; PMID 32483468]
- Syk: Tyr346 [REACH; PMID 27258042]; Tyr519 [REACH; PMID 27258042]; Tyr520 [REACH; PMID 27258042]